MapMan bin: Protein translocation > endoplasmic reticulum > co-translational insertion system > Sec61 subcomplex > subunit alpha
Species: Gossypium hirsutum
Database: MapMan bin assignment (PLAZA 5.0)
Identifier: 23.3.1.3.1
Parent bin: Protein translocation > endoplasmic reticulum > co-translational insertion system > Sec61 subcomplex

Genes assigned to this bin (6):
Gohir.D05G155700, Gohir.A01G050500, Gohir.D06G206600, Gohir.A05G153100, Gohir.D01G040500, Gohir.A06G199300
